Pyruvate fermentation to lactate in Pantherophis guttatus

Class: Fermentation. Proteins placed by automatic annotation (unreviewed entries).

Sub-pathway: (S)-lactate from pyruvate
Step 1 of 1: L-lactate dehydrogenase (EC 1.1.1.27). Genes: LOC117665261 (A0A6P9BP79), LDHB (A0A6P9DQ81)
  (S)-lactate + NAD(+) = pyruvate + NADH + H(+) [RHEA:23444]
